One subsystem of Gut microbiome atlas model msp_0612, a genome-scale metabolic model of unclassified Oscillospiraceae (metagenomic species pangenome msp_0612): 5 reactions.
The model file names no subsystems; reactions are grouped by the subsystem or pathway that their identifiers have in BiGG, VMH, KEGG or MetaCyc, so a group may be only a fragment of its pathway.

- H+ + H2CO3 <=> H2O + CO2 in the cytosol. Carbonic acid hydro-lyase (EC 4.2.1.1), no gene assigned.
- NADH + 2 H+ + Hydroxylamine => H2O + NAD + NH3 in the cytosol. Ammonia:(acceptor) oxidoreductase (EC 1.7.1.10, 1.7.99.1), no gene assigned.
- 2 H2O + R-CN <=> NH3 + Carboxylic acid in the cytosol. Nitrile aminohydrolase (EC 3.5.5.1, 3.5.5.2, 3.5.5.5, 3.5.5.7), no gene assigned.
- ADP + Carbamoylphosphate => ATP + H+ + Carbamate in the cytosol. ATP:carbamate phosphotransferase (EC 2.7.2.2), no gene assigned.
- O2 + FMNH2 + Ethylnitronate => H2O + FMN + Acetaldehyde + Nitrite in the cytosol. ethylnitronate:oxygen 2-oxidoreductase (nitrite-forming) (EC 1.13.12.16), no gene assigned.

Subsystem: Nitrogen metabolism